L-leucine degradation in Suillus luteus UH-Slu-Lm8-n1

Class: Amino-acid degradation. Proteins placed by automatic annotation (unreviewed entries).

Sub-pathway: (S)-3-hydroxy-3-methylglutaryl-CoA from 3-isovaleryl-CoA
Step 2 of 3: methylcrotonoyl-CoA carboxylase (EC 6.4.1.4). Genes: CY34DRAFT_9545 (A0A0D0A936)
  3-methylbut-2-enoyl-CoA + hydrogencarbonate + ATP = 3-methyl-(2E)-glutaconyl-CoA + ADP + phosphate + H(+) [RHEA:13589]
